Respiration in Pantoea agglomerans MP2
Subsystem of AGORA2 Pantoea agglomerans MP2, a genome-scale metabolic model of Pantoea agglomerans MP2, version 2.01. It holds 24 reactions and 9 genes.
Reactions are grouped by the subsystem they have in other AGORA2 strains.

1. ATP synthase (four protons for one ATP), periplasmatic
   ADP [cytoplasm] + 4 H+ [periplasm] + phosphate [cytoplasm] -> ATP [cytoplasm] + H2O [cytoplasm] + 3 H+ [cytoplasm]

2. cytochrome oxidase bd (ubiquinol-8: 2 protons), periplasmatic
   2 H+ [cytoplasm] + 0.5 O2 [cytoplasm] + Ubiquinol-8 [cytoplasm] -> H2O [cytoplasm] + 2 H+ [periplasm] + Ubiquinone-8 [cytoplasm]

3. formate dehydrogenase (quinone-8: 2 protons), periplasmatic
   Formate [cytoplasm] + 3 H+ [cytoplasm] + Ubiquinone-8 [cytoplasm] -> CO2 [cytoplasm] + 2 H+ [periplasm] + Ubiquinol-8 [cytoplasm]

4. FMNH2-dependent monooxygenase, EC 1.14.14.5
   Reduced FMN + Isethionic acid + O2 -> FMN + glycolaldehyde + H2O + H+ + Sulfite  (cytoplasm)
   Genes: Pantoea_agglomerans_MP2__.RAST.CDS.127 or Pantoea_agglomerans_MP2__.RAST.CDS.1488

5. FMNH2-dependent monooxygenase (methanesulfonate), EC 1.14.14.34, 1.14.14.5, 1.14.14.
   Reduced FMN + methanesulfonate + O2 -> formaldehyde + FMN + H2O + H+ + Sulfite  (cytoplasm)
   Genes: Pantoea_agglomerans_MP2__.RAST.CDS.127 or Pantoea_agglomerans_MP2__.RAST.CDS.1488

6. FMNH2-dependent monooxygenase (ethanesulfonate)
   ethanesulfonate + Reduced FMN + O2 -> Acetaldehyde + FMN + H2O + H+ + Sulfite  (cytoplasm)
   Genes: Pantoea_agglomerans_MP2__.RAST.CDS.1488 or Pantoea_agglomerans_MP2__.RAST.CDS.127

7. FMNH2-dependent monooxygenase (butanesulfonate), EC 1.14.14.5
   butanesulfonate + Reduced FMN + O2 -> Butanal + FMN + H2O + H+ + Sulfite  (cytoplasm)
   Genes: Pantoea_agglomerans_MP2__.RAST.CDS.127 or Pantoea_agglomerans_MP2__.RAST.CDS.1488

8. FMN-dependent monooxygenase (hexanesulfonate)
   Reduced FMN + hexanesulfonate + O2 -> FMN + H2O + H+ + hexanal + Sulfite  (cytoplasm)
   Genes: Pantoea_agglomerans_MP2__.RAST.CDS.1488 or Pantoea_agglomerans_MP2__.RAST.CDS.127

9. FMNH2-dependent monooxygenase (sulfoacetate)
   Reduced FMN + O2 + sulfoacetate -> FMN + glyoxylate + H2O + H+ + Sulfite  (cytoplasm)
   Genes: Pantoea_agglomerans_MP2__.RAST.CDS.127 or Pantoea_agglomerans_MP2__.RAST.CDS.1488

10. ferredoxin oxidoreductase, EC 1.18.1.2
   Reduced ferredoxin + NADP+ <-> Oxidized ferredoxin + H+ + NADPH  (cytoplasm)
   Genes: Pantoea_agglomerans_MP2__.RAST.CDS.3890

11. hydrogenase (ubiquinone-8: 2 protons), periplasmatic
   Hydrogen [cytoplasm] + 2 H+ [cytoplasm] + Ubiquinone-8 [cytoplasm] -> 2 H+ [periplasm] + Ubiquinol-8 [cytoplasm]

12. NADH dehydrogenase (ubiquinone-8 ), EC 1.6.5.3
   H+ + NADH + Ubiquinone-8 -> NAD+ + Ubiquinol-8  (cytoplasm)
   Genes: Pantoea_agglomerans_MP2__.RAST.CDS.1640

13. NADH dehydrogenase (ubiquinone-8 & 3.5 protons), periplasmatic
   4.5 H+ [cytoplasm] + NADH [cytoplasm] + Ubiquinone-8 [cytoplasm] -> 3.5 H+ [periplasm] + NAD+ [cytoplasm] + Ubiquinol-8 [cytoplasm]

14. Nitrate reductase (Ubiquinol-8), periplasmatic
   2 H+ [cytoplasm] + Nitrate [cytoplasm] + Ubiquinol-8 [cytoplasm] -> H2O [cytoplasm] + 2 H+ [periplasm] + Nitrite [cytoplasm] + Ubiquinone-8 [cytoplasm]

15. nitrite Reductase (NADH), EC 1.7.1.15
   5 H+ + 3 NADH + Nitrite -> 2 H2O + 3 NAD+ + Ammonium  (cytoplasm)
   Genes: Pantoea_agglomerans_MP2__.RAST.CDS.3667 and Pantoea_agglomerans_MP2__.RAST.CDS.1797 and (Pantoea_agglomerans_MP2__.RAST.CDS.1796 or Pantoea_agglomerans_MP2__.RAST.CDS.3666)

16. Nitrite reductase (NADP), EC 1.7.1.4
   5 H+ + 3 NADPH + Nitrite -> 2 H2O + 3 NADP+ + Ammonium  (cytoplasm)
   Genes: Pantoea_agglomerans_MP2__.RAST.CDS.1796 or Pantoea_agglomerans_MP2__.RAST.CDS.3666 or Pantoea_agglomerans_MP2__.RAST.CDS.3667

17. cytochrome oxidase bd (menaquinol-8: 2 protons), periplasmatic
   2 H+ [cytoplasm] + Menaquinol 8 [cytoplasm] + 0.5 O2 [cytoplasm] -> H2O [cytoplasm] + 2 H+ [periplasm] + Menaquinone 8 [cytoplasm]

18. NADH dehydrogenase (menaquinone-8 & 0 protons), EC 1.6.5.3
   H+ + Menaquinone 8 + NADH -> Menaquinol 8 + NAD+  (cytoplasm)
   Genes: Pantoea_agglomerans_MP2__.RAST.CDS.1640

19. Dimethyl sulfoxide reductase (Menaquinol 8), EC 1.8.5.3
   Dimethyl sulfoxide + Menaquinol 8 -> Dimethyl sulfide + H2O + Menaquinone 8  (cytoplasm)
   Genes: Pantoea_agglomerans_MP2__.RAST.CDS.2664 and unknown genes

20. Nitrate reductase (Menaquinol-8), periplasmatic
   2 H+ [cytoplasm] + Menaquinol 8 [cytoplasm] + Nitrate [cytoplasm] -> H2O [cytoplasm] + 2 H+ [periplasm] + Menaquinone 8 [cytoplasm] + Nitrite [cytoplasm]

21. Trimethylamine N-oxide reductase (menaquinol 8), EC 1.6.6.9
   H+ + Menaquinol 8 + Trimethylamine N-oxide -> H2O + Menaquinone 8 + trimethylamine  (cytoplasm)
   Genes: unknown gene and Pantoea_agglomerans_MP2__.RAST.CDS.2664 and unknown gene

22. Dimethyl sulfoxide reductase (Demethylmenaquinol 8), EC 1.8.5.3
   2-Demethylmenaquinol 8 + Dimethyl sulfoxide -> 2-Demethylmenaquinone 8 + Dimethyl sulfide + H2O  (cytoplasm)
   Genes: Pantoea_agglomerans_MP2__.RAST.CDS.2664 and unknown genes

23. NADH dehydrogenase (demethylmenaquinone-8 & 0 protons), EC 1.6.5.3
   2-Demethylmenaquinone 8 + H+ + NADH -> 2-Demethylmenaquinol 8 + NAD+  (cytoplasm)
   Genes: Pantoea_agglomerans_MP2__.RAST.CDS.1640

24. Trimethylamine N-oxide reductase (demethylmenaquinol 8), EC 1.6.6.9
   2-Demethylmenaquinol 8 + H+ + Trimethylamine N-oxide -> 2-Demethylmenaquinone 8 + H2O + trimethylamine  (cytoplasm)
   Genes: unknown gene and Pantoea_agglomerans_MP2__.RAST.CDS.2664 and unknown gene

Genes: Pantoea_agglomerans_MP2__.RAST.CDS.2664, Pantoea_agglomerans_MP2__.RAST.CDS.127, Pantoea_agglomerans_MP2__.RAST.CDS.1488, Pantoea_agglomerans_MP2__.RAST.CDS.3890, Pantoea_agglomerans_MP2__.RAST.CDS.1640, Pantoea_agglomerans_MP2__.RAST.CDS.3667, Pantoea_agglomerans_MP2__.RAST.CDS.1797, Pantoea_agglomerans_MP2__.RAST.CDS.1796, Pantoea_agglomerans_MP2__.RAST.CDS.3666